EMBL GEMs Streptomyces cinnamoneus ATCC 12686, a genome-scale metabolic model of Streptomyces cinnamoneus ATCC 12686: subsystems with one or two reactions
The model file names no subsystems; reactions are grouped by the subsystem or pathway that their identifiers have in BiGG, VMH, KEGG or MetaCyc, so a group may be only a fragment of its pathway.

Benzoate degradation
- CoA + 3-Oxoadipyl-CoA → Acetyl-CoA + Succinyl-CoA in the cytosol. 3-oxoadipyl-CoA thiolase (EC 2.3.1.174), encoded by WP_071963469.1 or WP_071966684.1 or WP_079273733.1.

Urea cycle and metabolism of amino groups
- 4-Aminobutanal + H2O + NADP+ → 4-Aminobutanoate + 2 H+ + NADPH in the cytosol. 4-Aminobutyraldehyde:NAD+ oxidoreductase (EC 1.2.1.3), encoded by WP_071962811.1.

Aminosugars metabolism
- N-Acetyl-D-glucosamine 6-phosphate ⇌ N-Acetyl-D-glucosamine 1-phosphate in the cytosol. Phosphoacetylglucosamine mutase (EC 5.4.2.3), encoded by WP_071964525.1.

Carbohydrate Metabolism
- (S)-2-Acetolactate + H+ → CO2 + R Acetoin in the cytosol. Acetolactate decarboxylase (EC 4.1.1.5), no gene assigned.

Nucleotide Metabolism
- AMP + Inorganic triphosphate ⇌ ADP + Diphosphate in the cytosol. Adenylate kinase (Inorganic triphosphate) (EC 2.7.4.3), encoded by WP_071964534.1.
- ATP + Ammonium + UTP → ADP + CTP + 2 H+ + Phosphate in the cytosol. CTP synthase  NH3 (EC 6.3.4.2), encoded by WP_071964996.1 or WP_079274184.1.

Nucleotides
- DAMP + DATP ⇌ 2 DADP in the cytosol. Adenylate kinase (d form), encoded by WP_071964534.1.
- ATP + H+ + Sulfate → Adenosine 5'-phosphosulfate + Diphosphate in the cytosol. Sulfate adenylyltransferase (EC 2.7.7.4), encoded by WP_071965700.1 and WP_071965701.1.

Purine synthesis
- Adenosine + GTP → AMP + GDP + H+ in the cytosol. Adenosine kinase, encoded by WP_071963523.1.
- Adenosine + DGTP → AMP + DGDP + H+ in the cytosol. Adenosine kinase, encoded by WP_071963523.1.

Transport of unknown mechanism
- Acetamide [extracellular space] ⇌ Acetamide [cytosol]. Acetamide transport, extracellular, no gene assigned.

Coenzymes and prosthetic groups
- 5-amino-1-(5-phospho-D-ribosyl)imidazole + H2O → 4-Amino-5-hydroxymethyl-2-methylpyrimidine + Glycolaldehyde + 0.5 O2 + Phosphate in the cytosol. 4 amino 5 hydroxymethyl 2 methylpyrimidine synthetase, encoded by WP_071966089.1.
- Dethiobiotin + 2 Sulfur → Biotin + H+ + Hydrogen sulfide in the cytosol. Biotin synthase (EC 2.8.1.6), encoded by WP_071964565.1.

IMP Biosynthesis
- 5-amino-1-(5-phospho-D-ribosyl)imidazole + CO2 ⇌ 5-amino-1-(5-phospho-D-ribosyl)imidazole-4-carboxylate + H+ in the cytosol. Phosphoribosylaminoimidazole carboxylase (EC 4.1.1.21), encoded by WP_071965345.1 and WP_071965346.1.

Ubiquinone Biosynthesis
- 2-Demethylmenaquinone 8 + S-Adenosyl-L-methionine + H+ → S-Adenosyl-L-homocysteine + Menaquinol 8 in the cytosol. S-adenosylmethione:2-demthylmenaquinone methyltransferase (menaquinone 8), encoded by WP_071965667.1.

Alternate Carbon and Nitrogen source, Amines and Polyamines Metabolism
- Betaine aldehyde + H2O + NADP+ → Glycine betaine + 2 H+ + NADPH in the cytosol. Betaine-aldehyde dehydrogenase (EC 1.2.1.8), encoded by WP_071964488.1 or WP_071966690.1.

Other function
- Choline + FAD → Betaine aldehyde + FADH2 in the cytosol. Choline dehydrogenase  FAD dependent (EC 1.1.99.1), encoded by WP_071962775.1.

Folate biosynthesis
- Dihydroneopterin → Glycolaldehyde + 2 Amino 4 hydroxy 6 hydroxymethyl 7 8 dihydropteridine in the cytosol. Dihydroneopterin aldolase, encoded by WP_071962305.1.
- Chorismate + Ammonium → 4-amino-4-deoxychorismate + H2O in the cytosol. PABB (EC 2.6.1.85), encoded by WP_071962176.1.

UTP/CTP de novo Synthesis
- (S)-Dihydroorotate + Menaquinone 6 ⇌ Orotate + Menaquinol 6 in the cytosol. DHORD3 (EC 1.3.3.1), encoded by WP_071966184.1.

Methane metabolism
- Formate + NAD+ → CO2 + NADH in the cytosol. Formate dehydrogenase (EC 1.2.1.2), no gene assigned.

Phosphate and sulfur
- O2 + Flavin mononucleotide reduced + Hexanesulfonate → FMN + H+ + H2O + Sulfite + Hexanal in the cytosol. FMN dependent monooxygenase  hexanesulfonate, encoded by WP_079274703.1.
- O2 + Taurine + Flavin mononucleotide reduced → FMN + H+ + H2O + Sulfite + Aminoacetaldehyde in the cytosol. FMN dependent monooxygenase  taurine, encoded by WP_079274703.1.

Respiratory chain
- NADP+ + Reduced ferredoxin ⇌ H+ + NADPH + Oxidized ferredoxin in the cytosol. FRDO (EC 1.18.1.2), encoded by WP_071964063.1 and WP_071964064.1.

One carbon pool by folate
- 5,6,7,8-Tetrahydrofolate + S Aminomethyldihydrolipoylprotein → 5,10-Methylenetetrahydrofolate + Ammonium + Dihydrolipolprotein in the cytosol. Glycine cleavage complex (EC 2.1.2.10), encoded by WP_071965106.1.

Putative Transporters
- D-Glucarate [extracellular space] + H+ [extracellular space] ⇌ D-Glucarate [cytosol] + H+ [cytosol]. D-glucarate transport via proton symport, reversible, encoded by WP_071963714.1.
- 4-Aminobutanoate [cytosol] + L-Glutamate [extracellular space] ⇌ L-Glutamate [cytosol] + 4-Aminobutanoate [extracellular space]. 4-aminobutyrate/glutamate antiport, encoded by WP_071962733.1.

Glucan Metabolism
- 3 H2O + Beta-1,3/1,4-glucan (Barley, n=4, Glc beta1->3,4 Glc) → 4 D-Glucose in the cytosol. Glucan hydrolysis by beta-1,4- and beta-1,3 glucosidase, encoded by WP_079274145.1.
- 5 H2O + Beta-1,3/1,4-glucan (Barley, n=6, Glc beta1->3,4 Glc) → 6 D-Glucose in the cytosol. Glucan hydrolysis by beta-1,4- and beta-1,3 glucosidase, encoded by WP_079274145.1.

Glutathione metabolism
- 2 Reduced glutathione + Hydrogen peroxide → Oxidized glutathione + 2 H2O in the cytosol. Glutathione peridoxase (EC 1.11.1.9), encoded by WP_071967222.1.

Terpenoid backbone biosynthesis
- Hydroxymethylglutaryl CoA → Acetoacetate + Acetyl-CoA in the cytosol. Hydroxymethylglutaryl-CoA lyase (EC 4.1.3.4), encoded by WP_071965803.1.

Fatty acid elongation
- Acetyl-CoA + 20 H+ + 7 Malonyl-CoA + 14 NADPH → 7 CO2 + 8 CoA + 6 H2O + Hexadecanoate (n-C16:0) + 14 NADP+ in the cytosol. B-ketoacyl synthetase (palmitate, n-C16:0) (EC 2.3.1.85), encoded by WP_071965047.1 and WP_079274175.1.

Laminarine Metabolism
- H2O + Laminaribiose → 2 D-Glucose in the cytosol. Laminaribiase, encoded by WP_079274145.1.

Photosynthesis
- H+ + NADPH + 0.5 O2 → H2O + NADP+ in the cytosol. Mehler reaction (EC 1.6.3.2), encoded by WP_079273555.1.

Inositol phosphate metabolism
- D-Glucose 6-phosphate → 1D-myo-Inositol 1-phosphate in the cytosol. Myo Inositol 1 phosphate synthase (EC 5.5.1.4), encoded by WP_071966128.1.

1 2 Propanediol Catabolism
- CoA + NAD+ + Propanal ⇌ H+ + NADH + Propanoyl-CoA in the cytosol. Methylmalonate-semialdehyde dehydrogenase (propanol) (EC 1.2.1.87), encoded by WP_071966905.1.

Inositol Metabolism
- CoA + Malonate semialdehyde + NAD+ → Acetyl-CoA + CO2 + NADH in the cytosol. Methylmalonate-semialdehyde dehydrogenase (malonic semialdehyde) (EC 1.2.1.27), encoded by WP_071965651.1 or WP_071966905.1.

Sugar Metabolism
- Maltoheptaose → Maltooligosyltrehalose in the cytosol. MOTS, encoded by WP_071964007.1.
- H2O + Maltooligosyltrehalose → Maltopentaose + Trehalose in the cytosol. MOTH, encoded by WP_071964005.1.

NAD Metabolism
- ATP + Deamino-NAD+ + L-Glutamine + H2O → AMP + L-Glutamate + H+ + NAD+ + Diphosphate in the cytosol. Nicotinate-mononucleotide adenylyltransferase (EC 6.3.5.1), encoded by WP_071962728.1 or WP_079273740.1.
- H2O + NMN → Phosphate + N Ribosylnicotinamide C11H15N2O5 in the cytosol. Nicotinamide ribonucleotide phosphohydrolase (EC 3.1.3.5), no gene assigned.

Channel-type facilitator
- Nitrite [cytosol] → Nitrite [extracellular space]. Nitrite transport, extracellular, encoded by WP_071966969.1.

Other
- H+ + Ammonia ⇌ Ammonium in the cytosol. Ammomnium proton dissociation, spontaneous (no gene).

Biomass and maintenance functions
- ATP + H2O → ADP + H+ + Phosphate in the cytosol. Nucleoside-triphosphatase (ATP) (EC 3.6.4.9), encoded by WP_071962002.1 or WP_071962990.1 or WP_071965155.1.
- ATP + H2O → ADP + H+ + Phosphate in the cytosol. ATP maintenance requirement (EC 3.6.1.15, 3.6.1.3, 3.6.1.5), spontaneous (no gene).

Nitrite metabolism
- Nitrate + Reduced thioredoxin → H2O + Nitrite + Oxidized thioredoxin in the cytosol. NTRARz, encoded by ACZ7L8_RS07970 [WP_071965632_1].

TCA cycle
- 2-Oxoglutarate + CoA + H+ + Oxidized ferredoxin → CO2 + Succinyl-CoA + Reduced ferredoxin in the cytosol. 2-oxoglutarate synthase (rev) (EC 1.2.7.3), no gene assigned.

Photorespiration/Glyoxylate Degredation
- H+ + Oxalate → CO2 + Formate in the cytosol. Oxalate decarboxylase (EC 4.1.1.2), encoded by WP_071962513.1.

Respiration
- ATP + Diphosphate → ADP + Inorganic triphosphate in the cytosol. Polyphosphate kinase, encoded by WP_071965900.1 or WP_071967387.1.
- ATP + Phosphate → ADP + Diphosphate in the cytosol. Polyphosphate kinase, encoded by WP_071967387.1.

CoA Biosynthesis
- D-4'-Phosphopantothenate + ATP + L-Cysteine → N-((R)-4-Phosphopantothenoyl)-L-cysteine + AMP + H+ + Diphosphate in the cytosol. 4'-Phosphopantothenate:L-cysteine ligase (EC 6.3.2.5), encoded by WP_071966181.1.

Vitamin B6 metabolism
- O2 + Pyridoxine → Hydrogen peroxide + Pyridoxal in the cytosol. Pyridoxine oxidase (EC 1.4.3.5), encoded by WP_071962632.1.

Pyridoxine Metabolism
- 2 Hydrogen peroxide + Pyridoxamine → 2 H2O + Ammonium + 0.5 O2 + Pyridoxal in the cytosol. Pyridoxal oxidase (EC 1.4.3.5), encoded by WP_071962632.1.

Alternate Carbon source
- H2O + Raffinose → D-Fructose + Melibiose in the periplasm. Raffinose hydrolase (EC 3.2.1.26), no gene assigned.

Secondary transporters
- H+ [extracellular space] + D-Sorbitol [extracellular space] → H+ [cytosol] + D-Sorbitol [cytosol]. D sorbitol transport in via proton symport, no gene assigned.

Alanine, aspartate and glutamate metabolism
- Pyruvate + L-Serine ⇌ L-Alanine + Hydroxypyruvate in the cytosol. Serine-pyruvate aminotransferase (EC 2.6.1.51), encoded by WP_079274411.1.

Oxidoreduction of electron transfer metabolites
- H+ + NADPH + Succinyl-CoA ⇌ CoA + NADP+ + Succinic semialdehyde in the cytosol. Succinyl-coA reductase (NADPH) (EC 1.2.1.76), encoded by WP_071964488.1.

Lipopolysaccharide biosynthesis
- DTDP-L-rhamnose + NADP+ ⇌ DTDP-4-dehydro-6-deoxy-L-mannose + H+ + NADPH in the cytosol. DTDP-4-dehydrorhamnose reductase (EC 1.1.1.133), encoded by WP_071966922.1.

Cofactor and Prosthetic Group Metabolism
- Hydrogen peroxide + Reduced thioredoxin → 2 H2O + Oxidized thioredoxin in the cytosol. Hydrogen peroxide reductase (thioredoxin) (EC 1.11.1.16), encoded by (WP_071963604.1 and WP_071966143.1) or (WP_071963604.1 and WP_071966623.1) or (ACZ7L8_RS07970 [WP_071965632_1] and WP_071966943.1).

Tryptophan metabolism
- 2-Oxoglutarate + L-Tryptophan ⇌ L-Glutamate + Indolepyruvate in the cytosol. Tryptophan transaminase (EC 2.6.1.27), encoded by WP_071962386.1 or WP_071964371.1 or WP_071964943.1 or WP_079273774.1.

Aminosugar metabolism
- H2O + UDP-N-acetyl-D-glucosamine → N-Acetyl-D-mannosamine + H+ + UDP in the cytosol. UDP-N-acetyl-D-glucosamine 2-epimerase (Hydrolysis) (EC 5.1.3.7), encoded by WP_071963371.1.

Xylan Metabolism
- 2 H2O + Xylotriose ⇌ 3 D-Xylose in the cytosol. Exo-xylosidase, encoded by WP_079274145.1.
- H2O + Xylobiose ⇌ 2 D-Xylose in the cytosol. Exo-xylosidase, encoded by WP_079274145.1.